O-Antigen nucleotide sugar biosynthesis - Oxyura jamaicensis (ruddy duck)
KEGG pathway oja00541
Organism: Oxyura jamaicensis (ruddy duck) (Eukaryotes > Animals > Birds > Anseriformes)
Projected from a reference pathway through KEGG orthologs, so not all of it need apply to this organism.
Only part of this genome's gene assignments is listed here.
Class: Metabolism > Glycan biosynthesis and metabolism

## CMP-Neu5Ac/Neu5Gc biosynthesis, animals, UDP-GlcNAc => CMP-Neu5Ac => CMP-Neu5Gc (module M00955, complete in this genome)
1) UDP-N-acetyl-alpha-D-glucosamine => N-Acetyl-D-mannosamine. UDP-N-acetyl-alpha-D-glucosamine + H2O <=> N-Acetyl-D-mannosamine + UDP (R00414, EC 3.2.1.183). Catalysed by bifunctional UDP-N-acetylglucosamine 2-epimerase / N-acetylmannosamine kinase: GNE (118156266).
2) N-Acetyl-D-mannosamine => N-Acetyl-D-mannosamine 6-phosphate. ATP + N-Acetyl-D-mannosamine <=> ADP + N-Acetyl-D-mannosamine 6-phosphate (R02705, EC 2.7.1.60). Catalysed by bifunctional UDP-N-acetylglucosamine 2-epimerase / N-acetylmannosamine kinase: GNE.
3) N-Acetyl-D-mannosamine 6-phosphate <=> N-Acetylneuraminate 9-phosphate. N-Acetylneuraminate 9-phosphate + Orthophosphate <=> N-Acetyl-D-mannosamine 6-phosphate + Phosphoenolpyruvate + H2O (R04435, EC 2.5.1.56, 2.5.1.57). Catalysed by sialic acid synthase: NANS (118156144).
4) N-Acetylneuraminate 9-phosphate => N-Acetylneuraminate. N-Acetylneuraminate 9-phosphate + H2O <=> N-Acetylneuraminate + Orthophosphate (R01805, EC 3.1.3.29). Catalysed by N-acylneuraminate-9-phosphatase: NANP (118165093).
5) N-Acetylneuraminate <=> CMP-N-acetylneuraminate. CTP + N-Acetylneuraminate <=> Diphosphate + CMP-N-acetylneuraminate (R01117, EC 2.7.7.43). Catalysed by N-acylneuraminate/3-deoxy-D-glycero-D-galacto-nononate cytidylyltransferase: CMAS (118156975).
6) CMP-N-acetylneuraminate => CMP-N-glycoloylneuraminate. Reaction R01115.

## GDP-L-Fuc biosynthesis, GDP-Man => GDP-L-Fuc (module M01016, complete in this genome)
1) GDP-mannose => GDP-4-dehydro-6-deoxy-D-mannose. GDP-mannose <=> GDP-4-dehydro-6-deoxy-D-mannose + H2O (R00888, EC 4.2.1.47). Catalysed by GDPmannose 4,6-dehydratase: GMDS (118161866).
2) GDP-4-dehydro-6-deoxy-D-mannose => GDP-L-fucose. GDP-L-fucose + NADP+ <=> GDP-4-dehydro-6-deoxy-D-mannose + NADPH + H+ (R05692, EC 1.1.1.271). Catalysed by GDP-L-fucose synthase: GFUS (118156981).

## Further reactions
UDP-glucose => UDP-glucuronate. UDP-glucose + H2O + 2 NAD+ <=> UDP-glucuronate + 2 NADH + 2 H+ (R00286, EC 1.1.1.22). Catalysed by UDPglucose 6-dehydrogenase: UGDH (118165970).
dTDP-glucose => dTDP-4-oxo-6-deoxy-D-glucose. dTDP-glucose <=> dTDP-4-oxo-6-deoxy-D-glucose + H2O (R06513, EC 4.2.1.46). Catalysed by dTDP-glucose 4,6-dehydratase: TGDS (118162849).
D-Mannose 6-phosphate => 3-Deoxy-D-glycero-D-galacto-non-2-ulopyranosonate 9-phosphate. Phosphoenolpyruvate + D-Mannose 6-phosphate + H2O <=> 3-Deoxy-D-glycero-D-galacto-non-2-ulopyranosonate 9-phosphate + Orthophosphate (R11439, EC 2.5.1.132). Catalysed by sialic acid synthase: NANS.
3-Deoxy-D-glycero-D-galacto-non-2-ulopyranosonate => CMP-3-deoxy-D-glycero-D-galacto-non-2-ulopyranosonate. CTP + 3-Deoxy-D-glycero-D-galacto-non-2-ulopyranosonate <=> Diphosphate + CMP-3-deoxy-D-glycero-D-galacto-non-2-ulopyranosonate (R11441, EC 2.7.7.92). Catalysed by N-acylneuraminate/3-deoxy-D-glycero-D-galacto-nononate cytidylyltransferase: CMAS.
D-Mannose 1-phosphate <=> GDP-mannose. GTP + D-Mannose 1-phosphate <=> Diphosphate + GDP-mannose (R00885, EC 2.7.7.13). Catalysed by mannose-1-phosphate guanylyltransferase: GMPPA (118169697), GMPPB (118173238).
N-Glycoloyl-neuraminate <=> CMP-N-glycoloylneuraminate. CTP + N-Glycoloyl-neuraminate <=> Diphosphate + CMP-N-glycoloylneuraminate (R04215, EC 2.7.7.43). Catalysed by N-acylneuraminate/3-deoxy-D-glycero-D-galacto-nononate cytidylyltransferase: CMAS.
N-Acetylneuraminate => N-Acetyl-D-mannosamine. N-Acetylneuraminate <=> N-Acetyl-D-mannosamine + Pyruvate (R01811, EC 4.1.3.3). Catalysed by N-acetylneuraminate lyase: NPL (118170870).
D-Glucose 1-phosphate <=> UDP-glucose. UTP + D-Glucose 1-phosphate <=> Diphosphate + UDP-glucose (R00289, EC 2.7.7.9). Catalysed by UTP--glucose-1-phosphate uridylyltransferase: UGP2 (118165364).
N-Acetyl-alpha-D-glucosamine 1-phosphate => UDP-N-acetyl-alpha-D-glucosamine. UTP + N-Acetyl-alpha-D-glucosamine 1-phosphate <=> Diphosphate + UDP-N-acetyl-alpha-D-glucosamine (R00416, EC 2.7.7.23). Catalysed by UDP-N-acetylglucosamine/UDP-N-acetylgalactosamine diphosphorylase: UAP1 (118170901).

## Modules complete in this genome
CMP-Neu5Ac/Neu5Gc biosynthesis, animals, UDP-GlcNAc => CMP-Neu5Ac => CMP-Neu5Gc (M00955)
GDP-L-Fuc biosynthesis, GDP-Man => GDP-L-Fuc (M01016)
